Pyruvate fermentation to lactate in Ciona savignyi

Class: Fermentation. Proteins placed by automatic annotation (unreviewed entries).

Sub-pathway: (S)-lactate from pyruvate
Step 1 of 1: L-lactate dehydrogenase (EC 1.1.1.27). Genes: ENSCSAVG00000000284.1 (H2Y5A0)
  (S)-lactate + NAD(+) = pyruvate + NADH + H(+) [RHEA:23444]
